L-arginine degradation via ADI pathway in Kytococcus aerolatus

Class: Amino-acid degradation. Proteins placed by automatic annotation (unreviewed entries).

Sub-pathway: carbamoyl phosphate from L-arginine
Step 1 of 2: arginine deiminase (EC 3.5.3.6). Genes: arcA (SAMN05445756_2202, A0A212U8B3)
  L-arginine + H2O = L-citrulline + NH4(+) [RHEA:19597]
